Organism: Ruegeria conchae. Proteins placed by automatic annotation (unreviewed entries).

Sub-pathway: FMN from riboflavin (ATP route)
Step 1 of 1: riboflavin kinase (EC 2.7.1.26); FAD synthase (EC 2.7.7.2). Genes: CLV75_1313 (A0A497ZY62)
  riboflavin + ATP = FMN + ADP + H(+) [RHEA:14357]
  FMN + ATP + H(+) = FAD + diphosphate [RHEA:17237]

Pathway: FMN biosynthesis (cofactor biosynthesis) in Ruegeria conchae.
